Organism: Durio zibethinus
Source: MapMan bin assignment (PLAZA 5.0)

Genes assigned to this bin (6):
Duzib187G0269 Duzib268G0325 Duzib084G0084 Duzib147G0027 Duzib251G0569 Duzib264G1151

MapMan bin: Vesicle trafficking > post-Golgi trafficking > target membrane fusion > membrane fusion complexes > Qb-type SNARE components > VTI-group component
Identifier: 22.3.5.1.2.1
Parent bin: Vesicle trafficking > post-Golgi trafficking > target membrane fusion > membrane fusion complexes > Qb-type SNARE components
